# Coenzyme metabolism > prenylquinone biosynthesis > ubiquinone biosynthesis > C-methyltransferase (COQ5)

Organism: Malus domestica
Source: MapMan bin assignment (PLAZA 5.0)

Genes assigned to this bin (2):
- MD03G1036000
- MD13G1245000

Identifier: 7.8.3.3
Parent bin: Coenzyme metabolism > prenylquinone biosynthesis > ubiquinone biosynthesis
